# Lysine biosynthesis - Montipora foliosa
KEGG pathway mfoo00300
Organism: Montipora foliosa (Eukaryotes > Animals > other Eumetazoa > Cnidarians)
The steps and any description are KEGG's general ones. This genome's genes are matched to them by orthology.
Only part of this genome's gene assignments is listed here.
Class: Metabolism > Amino acid metabolism

[Reactions]
* N6-(L-1,3-Dicarboxypropyl)-L-lysine <=> L-Lysine. N6-(L-1,3-Dicarboxypropyl)-L-lysine + NAD+ + H2O <=> L-Lysine + 2-Oxoglutarate + NADH + H+ (R00715, EC 1.5.1.7). Catalysed by saccharopine dehydrogenase (NAD+, L-lysine forming): 137996124, 137996132.
